Glycine, serine and threonine metabolism in uncultured Sulfuricurvum sp. RIFRC-1
Subsystem of Path2Models BMID000000142380, a genome-scale metabolic model of uncultured Sulfuricurvum sp. RIFRC-1. It holds 17 reactions and 15 genes.
The model assigns no subsystems; reactions are grouped by the KEGG pathway of their KEGG reaction, so a group may be only a fragment of its pathway. Arrows are two-way because the pipeline did not curate directions.

- H(+) + NADH(2-) + 3-phospho-hydroxypyruvate <-> 3-phospho-D-glycerate + NAD(+) in the intracellular. 3-Phospho-D-glycerate:NAD+ 2-oxidoreductase (EC 1.1.1.95), encoded by B649_07660.
- 3-phospho-D-glycerate <-> 2-phospho-D-glycerate in the intracellular. 2-Phospho-D-glycerate 2,3-phosphomutase (EC 5.4.2.1, 5.4.2.4), encoded by B649_01640.
- H(+) + NADH(2-) + L-aspartate 4-semialdehyde <-> L-homoserine zwitterion + NAD(+) in the intracellular. L-Homoserine:NAD+ oxidoreductase (EC 1.1.1.3), encoded by B649_10840.
- H(+) + O-phosphonato-L-homoserine(2-) + ADP <-> ATP + L-homoserine zwitterion in the intracellular. ATP:L-homoserine O-phosphotransferase (EC 2.7.1.39), encoded by B649_02265.
- H(+) + L-aspartate 4-semialdehyde + NADPH <-> L-homoserine zwitterion + NADP(+) in the intracellular. L-homoserine:NADP+ oxidoreductase (EC 1.1.1.3), encoded by B649_10840.
- H(+) + 4-phosphonato-L-aspartic acid(2-) + NADPH <-> L-aspartate 4-semialdehyde + NADP(+) + phosphate in the intracellular. L-Aspartate-4-semialdehyde:NADP+ oxidoreductase (phosphorylating) (EC 1.2.1.11), encoded by B649_09850.
- ATP + L-aspartate(1-) <-> 4-phosphonato-L-aspartic acid(2-) + ADP in the intracellular. ATP:L-aspartate 4-phosphotransferase (EC 2.7.2.4), encoded by B649_03015.
- H2O + O-phospho-L-serine <-> L-serine + phosphate in the intracellular. O-phospho-L-serine phosphohydrolase (EC 3.1.3.2, 3.1.3.26, 3.1.3.3, 3.1.3.8), encoded by B649_09020.
- (6R)-5,10-methylenetetrahydrofolate + H2O + glycine <-> L-serine + (6S)-5,6,7,8-tetrahydrofolate in the intracellular. 5,10-Methylenetetrahydrofolate:glycine hydroxymethyltransferase (EC 2.1.2.1), encoded by B649_04960.
- NH4(+) + pyruvate <-> L-serine in the intracellular. L-serine ammonia-lyase (EC 4.2.1.13, 4.3.1.15, 4.3.1.17, 4.3.1.19), encoded by B649_05985.
- H(+) + CMP + 3-sn-phosphatidyl-L-serine <-> a CDP-diacylglycerol + L-serine in the intracellular. CDP-diacylglycerol:L-serine 3-phosphatidyltransferase (EC 2.7.8.8), encoded by B649_02740 or B649_09055.
- H2O + D-glyceraldehyde 3-phosphate + L-tryptophan zwitterion <-> L-serine + (1S,2R)-1-C-(indol-3-yl)glycerol 3-phosphate(2-) in the intracellular. L-serine hydro-lyase [adding 1-C-(indol-3-yl)glycerol 3-phosphate; L-tryptophan and glyceraldehyde-3-phosphate-forming] (EC 4.2.1.20), encoded by B649_07240 or B649_09360.
- L-serine + glyoxylate <-> glycine + 3-hydroxypyruvate in the intracellular. L-Serine:glyoxylate aminotransferase (EC 2.6.1.45), encoded by B649_04960.
- NH4(+) + dihydrolipoylprotein + (6R)-5,10-methylenetetrahydrofolate <-> (6S)-5,6,7,8-tetrahydrofolate + S(8)-aminomethyldihydrolipoylprotein in the intracellular. S-aminomethyldihydrolipoylprotein:(6S)-tetrahydrofolate aminomethyltransferase (ammonia-forming) (EC 2.1.2.10), encoded by B649_04960.
- NH4(+) + 2-oxobutanoate <-> L-threonine zwitterion in the intracellular. L-threonine ammonia-lyase (2-oxobutanoate-forming) (EC 4.3.1.19), encoded by B649_05985.
- O-phosphonato-L-homoserine(2-) + H2O <-> L-threonine zwitterion + phosphate in the intracellular. O-phospho-L-homoserine phosphate-lyase (adding water;L-threonine-forming) (EC 4.2.3.1, 4.2.99.2), encoded by B649_04235.
- homocysteine zwitterion + betaine <-> N,N-dimethylglycine zwitterion + L-methionine zwitterion in the intracellular. Trimethylaminoacetate:L-homosysteine S-methyltransferase (EC 2.1.1.5), encoded by B649_00590.